# Clade-specific metabolism > Brassicaceae > glucosinolate biosynthesis > methylthioalkylmalate isomerase heterodimer > small subunit

Organism: Actinidia chinensis
Source: MapMan bin assignment (PLAZA 5.0)

Genes assigned to this bin (2):
- Actinidia10839
- Actinidia31515

Identifier: 30.1.1.3.2
Parent bin: Clade-specific metabolism > Brassicaceae > glucosinolate biosynthesis > methylthioalkylmalate isomerase heterodimer
